Valine, leucine and isoleucine degradation in Acidiluteibacter ferrifornacis
Subsystem of 2692424.3 (emmamglass/ProbioticsAndWomensHealth), a genome-scale metabolic model of Acidiluteibacter ferrifornacis. It holds 16 reactions and 23 genes.
The model file names no subsystems; reactions are grouped by the subsystem or pathway that their identifiers have in BiGG, VMH, KEGG or MetaCyc, so a group may be only a fragment of its pathway.
The model names genes by KEGG entries, such as evi:Echvi_2202. These are probably homologs, not this organism's own genes.

- L-Valine + 2-Oxoglutarate ⇌ 3-Methyl-2-oxobutanoate + L-Glutamate in the cytosol. Valine Transaminase (EC 2.6.1.42, 2.6.1.6), encoded by evi:Echvi_2202 or ttz:FHG85_03455 or rhoz:GXP67_11310.
- L-Isoleucine + 2-Oxoglutarate ⇌ 3MOP + L-Glutamate in the cytosol. Isoleucine Transaminase (EC 2.6.1.42), encoded by evi:Echvi_2202 or ttz:FHG85_03455 or rhoz:GXP67_11310.
- L-Leucine + 2-Oxoglutarate ⇌ 4MOP + L-Glutamate in the cytosol. BRANCHED-CHAINAMINOTRANSFERLEU-RXN (EC 2.6.1.42, 2.6.1.6, 2.6.1.67), encoded by evi:Echvi_2202 or ttz:FHG85_03455 or rhoz:GXP67_11310.
- TPP + H+ + 4MOP ⇌ 3-Methyl-1-hydroxybutyl-TPP + CO2 in the cytosol. 3-methyl-2-oxobutanoate dehydrogenase, 4-Methyl-2-oxopentanoate transforming (EC 1.2.4.4), encoded by rar:RIA_1891 or ock:EXM22_01115 or fpsz:AMR72_01700 or sta:STHERM_c19760 or vbs:EGM51_15505.
- L-Leucine + H2O + NAD ⇌ 4MOP + NADH + NH3 + H+ in the cytosol. L-leucine:NAD+ oxidoreductase(deaminating) (EC 1.4.1.9), encoded by ase:ACPL_4325 or flu:CHH17_08810.
- TPP + H+ + 3MOP ⇌ 2-Methyl-1-hydroxybutyl-TPP + CO2 in the cytosol. 3-methyl-2-oxobutanoate dehydrogenase, 3-Methyl-2-oxopentanoate transforming (EC 1.2.4.4), encoded by rar:RIA_1891 or ock:EXM22_01115 or fpsz:AMR72_01700 or sta:STHERM_c19760 or vbs:EGM51_15505.
- TPP + H+ + 3-Methyl-2-oxobutanoate ⇌ CO2 + 2-Methyl-1-hydroxypropyl-TPP in the cytosol. 3-methyl-2-oxobutanoate dehydrogenase (EC 1.2.4.4), encoded by rar:RIA_1891 or ock:EXM22_01115 or fpsz:AMR72_01700 or sta:STHERM_c19760 or vbs:EGM51_15505.
- 2-Methyl-1-hydroxypropyl-TPP + Lipoamide ⇌ TPP + S-(2-Methylpropionyl)-dihydrolipoamide in the cytosol. 3-methyl-2-oxobutanoate dehydrogenase, 2-Methyl-1-hydroxypropyl-ThPP transforming (EC 1.2.4.4), encoded by rar:RIA_1891 or ock:EXM22_01115 or fpsz:AMR72_01700 or sta:STHERM_c19760 or vbs:EGM51_15505.
- H2O + NAD + L-Valine ⇌ NADH + NH3 + H+ + 3-Methyl-2-oxobutanoate in the cytosol. L-Valine:NAD+ oxidoreductase(deaminating) (EC 1.4.1.-, 1.4.1.23, 1.4.1.9), encoded by ase:ACPL_4325 or flu:CHH17_08810.
- 2-Methylacetoacetyl-CoA + CoA ⇌ Propionyl-CoA + Acetyl-CoA in the cytosol. Acetyl-Coa C-Acyltransferase (EC 2.3.1.16, 2.3.1.9), encoded by sdj:NCTC13534_04903.
- ATP + Propionyl-CoA + H2CO3 → ADP + Phosphate + H+ + D-methylmalonyl-CoA in the cytosol. Propionyl-Coa Carboxylase (EC 6.4.1.3), encoded by oho:Oweho_2126.
- L-methylmalonyl-CoA ⇌ D-methylmalonyl-CoA in the cytosol. Methylmalonyl-Coa Epimerase (EC 5.1.99.1), encoded by gln:F1C58_02055 or fte:Fluta_1296.
- HMG-CoA ⇌ 3-Methylglutaconyl-CoA + H2O in the cytosol. Methylglutaconyl-Coa Hydratase (EC 4.2.1.18), encoded by pact:CA264_10930.
- 3-Oxo-2-methylpropanoate + H2O + NAD ⇌ Methylmalonate + NADH + 2 H+ in the cytosol. (S)-Methylmalonate semialdehyde:NAD+ oxidoreductase (EC 1.2.1.3), encoded by nml:Namu_1348 or flu:CHH17_00720 or kos:KORDIASMS9_00960.
- L-methylmalonyl-CoA ⇌ Succinyl-CoA in the cytosol. (R)-Methylmalonyl-Coa Coa-Carbonylmutase (EC 5.4.99.2), encoded by ttz:FHG85_11915 or lis:LIL_20263 or eol:Emtol_4317 or pfla:Pflav_041560.
- ATP + H2CO3 + Dimethylacryloyl-CoA → ADP + Phosphate + H+ + 3-Methylglutaconyl-CoA in the cytosol. Beta-Methylcrotonyl-Coa Carboxylase (EC 6.4.1.4), encoded by gaa:HX109_15655.